Thiamine diphosphate biosynthesis in Luteimonas chenhongjianii

Class: Cofactor biosynthesis. Proteins placed by automatic annotation (unreviewed entries).

Sub-pathway: thiamine phosphate from 4-amino-2-methyl-5-diphosphomethylpyrimidine and 4-methyl-5-(2-phosphoethyl)-thiazole
Step 1 of 1: thiamine phosphate synthase (EC 2.5.1.3). Genes: thiE (CNR27_01505, A0A290XB36)
  2-(2-carboxy-4-methylthiazol-5-yl)ethyl phosphate + 4-amino-2-methyl-5-(diphosphooxymethyl)pyrimidine + 2 H(+) = thiamine phosphate + CO2 + diphosphate [RHEA:47848]
  2-[(2R,5Z)-2-carboxy-4-methylthiazol-5(2H)-ylidene]ethyl phosphate + 4-amino-2-methyl-5-(diphosphooxymethyl)pyrimidine + 2 H(+) = thiamine phosphate + CO2 + diphosphate [RHEA:47844]
  4-methyl-5-(2-phosphooxyethyl)-thiazole + 4-amino-2-methyl-5-(diphosphooxymethyl)pyrimidine + H(+) = thiamine phosphate + diphosphate [RHEA:22328]

Sub-pathway: thiamine diphosphate from thiamine phosphate
Step 1 of 1: thiamine-phosphate kinase (EC 2.7.4.16). Genes: thiL (CNR27_05200, A0A290XCM3)
  thiamine phosphate + ATP = thiamine diphosphate + ADP [RHEA:15913]

Not placed at a step:
Member: phosphomethylpyrimidine synthase (EC 4.1.99.17). Genes: thiC (CNR27_01020, A0A290XB98)
  5-amino-1-(5-phospho-beta-D-ribosyl)imidazole + S-adenosyl-L-methionine = 4-amino-2-methyl-5-(phosphooxymethyl)pyrimidine + CO + 5'-deoxyadenosine + formate + L-methionine + 3 H(+) [RHEA:24840]
Member: thiazole synthase (EC 2.8.1.10). Genes: thiG (CNR27_13870, A0A290XGV0)
  [ThiS sulfur-carrier protein]-C-terminal-Gly-aminoethanethioate + 2-iminoacetate + 1-deoxy-D-xylulose 5-phosphate = [ThiS sulfur-carrier protein]-C-terminal Gly-Gly + 2-[(2R,5Z)-2-carboxy-4-methylthiazol-5(2H)-ylidene]ethyl phosphate + 2 H2O + H(+) [RHEA:26297]
Member: aminopyrimidine aminohydrolase (EC 3.5.99.2). Genes: CNR27_09105 (A0A290XEI3)
  4-amino-5-aminomethyl-2-methylpyrimidine + H2O = 4-amino-5-hydroxymethyl-2-methylpyrimidine + NH4(+) [RHEA:31799]
  thiamine + H2O = 5-(2-hydroxyethyl)-4-methylthiazole + 4-amino-5-hydroxymethyl-2-methylpyrimidine + H(+) [RHEA:17509]
Other members. Genes: thiD (CNR27_06735, A0A290XDF0)
